Cobalamin transport and metabolism - Candidatus Methylopumilus rimovensis
KEGG pathway mrk04980
Organism: Candidatus Methylopumilus rimovensis (Prokaryotes > Bacteria > Betaproteobacteria > Methylopumilus)
The steps and any description are KEGG's general ones. This genome's genes are matched to them by orthology.
Only part of this genome's gene assignments is listed here.
Class: Organismal Systems > Digestive system

## Genes
  metH (FIT61_00570): 5-methyltetrahydrofolate--homocysteine methyltransferase [K00548; EC 2.1.1.13]
